Riboflavin biosynthesis in Algibacter luteus

Class: Cofactor biosynthesis. Proteins placed by automatic annotation (unreviewed entries).

Sub-pathway: 2-hydroxy-3-oxobutyl phosphate from D-ribulose 5-phosphate
Step 1 of 1: 3,4-dihydroxy-2-butanone-4-phosphate synthase (EC 4.1.99.12). Genes: ribB (SAMN05216261_0956, A0A1M6BYB4)
  D-ribulose 5-phosphate = (2S)-2-hydroxy-3-oxobutyl phosphate + formate + H(+) [RHEA:18457]

Sub-pathway: 5-amino-6-(D-ribitylamino)uracil from GTP
Step 2 of 4: diaminohydroxyphosphoribosylaminopyrimidine deaminase (EC 3.5.4.26); 5-amino-6-(5-phosphoribosylamino)uracil reductase (EC 1.1.1.193). Genes: SAMN05216261_1865 (A0A1M6E9Q5)
  2,5-diamino-6-hydroxy-4-(5-phosphoribosylamino)-pyrimidine + H2O + H(+) = 5-amino-6-(5-phospho-D-ribosylamino)uracil + NH4(+) [RHEA:21868]
  5-amino-6-(5-phospho-D-ribitylamino)uracil + NADP(+) = 5-amino-6-(5-phospho-D-ribosylamino)uracil + NADPH + H(+) [RHEA:17845]

Sub-pathway: riboflavin from 2-hydroxy-3-oxobutyl phosphate and 5-amino-6-(D-ribitylamino)uracil
Step 1 of 2: 6,7-dimethyl-8-ribityllumazine synthase (EC 2.5.1.78). Genes: ribH (SAMN05216261_0294, A0A1M6A905)
  (2S)-2-hydroxy-3-oxobutyl phosphate + 5-amino-6-(D-ribitylamino)uracil = 6,7-dimethyl-8-(1-D-ribityl)lumazine + phosphate + 2 H2O + H(+) [RHEA:26152]
